Organism: Aspergillus turcosus. Proteins placed by automatic annotation (unreviewed entries).

Sub-pathway: sulfite from sulfate
Step 1 of 3: sulfate adenylyltransferase (EC 2.7.7.4); adenylyl-sulfate kinase (EC 2.7.1.25). Genes: MET3 (CFD26_106764, A0A229YTI2)
  sulfate + ATP + H(+) = adenosine 5'-phosphosulfate + diphosphate [RHEA:18133]
  adenosine 5'-phosphosulfate + ATP = 3'-phosphoadenylyl sulfate + ADP + H(+) [RHEA:24152]
Step 2 of 3: adenylyl-sulfate kinase (EC 2.7.1.25). Genes: CFD26_101483 (A0A3R7JAZ3)
  adenosine 5'-phosphosulfate + ATP = 3'-phosphoadenylyl sulfate + ADP + H(+) [RHEA:24152]

Pathway: hydrogen sulfide biosynthesis (sulfur metabolism) in Aspergillus turcosus.
